Protein translocation > plasmodesmata intercellular trafficking > regulatory protein (SIEL)
Solanum lycopersicum, MapMan bin assignment (PLAZA 5.0)

Identifier: 23.6.1
Parent bin: Protein translocation > plasmodesmata intercellular trafficking

Genes assigned to this bin (1):
- Solyc01g090260.5.1
